EMBL GEMs Alicyclobacillus contaminans DSM 17975: Pyruvate metabolism
Organism: Alicyclobacillus contaminans DSM 17975
6 reactions and 8 genes.
The model file names no subsystems; reactions are grouped by the subsystem or pathway that their identifiers have in BiGG, VMH, KEGG or MetaCyc, so a group may be only a fragment of its pathway.

1. Acetyl-CoA synthetase, EC 6.2.1.1
   Acetate + ATP + Coenzyme A => Acetyl-CoA + AMP + Diphosphate  (cytosol)
   Genes: WP_026973621.1

2. Acetaldehyde dehydrogenase (acetylating), EC 1.2.1.10
   Acetaldehyde + Coenzyme A + Nicotinamide adenine dinucleotide <=> Acetyl-CoA + H+ + Nicotinamide adenine dinucleotide - reduced  (cytosol)
   Genes: WP_026975818.1

3. Succinyl-CoA:acetate CoA transferase, EC 2.8.3.18
   Acetate + Succinyl-CoA <=> Acetyl-CoA + Succinate  (cytosol)
   Genes: WP_051322044.1

4. D-Lactaldehyde NAD+ oxidoreductase (glutathione-formylating)
   Reduced glutathione + D-Lactaldehyde + Nicotinamide adenine dinucleotide <=> H+ + (R)-S-Lactoylglutathione + Nicotinamide adenine dinucleotide - reduced  (cytosol)
   Genes: WP_026975500.1

5. Alcohol dehydrogenase  reverse rxn  acetaldehyde   ethanol, EC 1.1.1.71
   Acetaldehyde + H+ + Nicotinamide adenine dinucleotide - reduced => Ethanol + Nicotinamide adenine dinucleotide  (cytosol)
   Genes: WP_026975195.1 or WP_026975880.1

6. Alcohol dehydrogenase (ethanol), EC 1.1.1.71
   Ethanol + Nicotinamide adenine dinucleotide <=> Acetaldehyde + H+ + Nicotinamide adenine dinucleotide - reduced  (cytosol)
   Genes: WP_026975195.1 or WP_026975196.1 or WP_026975343.1 or WP_026975880.1